Hypertrophic cardiomyopathy - Bubalus kerabau (carabao)
KEGG pathway bke05410
Organism: Bubalus kerabau (carabao) (Eukaryotes > Animals > Mammals > Artiodactyla)
Genes are placed on KEGG's reference pathway by orthology. The organism may not use every step.
Only part of this genome's gene assignments is listed here.
Class: Human Diseases > Cardiovascular disease

[Interactions and regulation (reference wiring, genes placed by orthology)]
* LAMA2/LAMA1 binds DAG1.
* DAG1 binds DAG1.
* DAG1 binds DMD.
* DMD binds ACTB/ACTG1.
* ITGB1 group (ITGB1, ITGB3, ITGB4, ITGB5, ITGB6, ITGB7, ITGB8, 129637122 [ITGB1]) binds ACTB/ACTG1.
* SSPN binds the complex of SGCG/SGCZ + SGCE.
* DTNA binds the complex of SNTA1 + NOS1 + DMD.
* CAV3 binds NOS1.
* TNNI3 binds ACTC1.
* ACTC1 binds TPM4.

[Genes]
* TNF (129647542): tumor necrosis factor superfamily, member 2 [K03156]
* CACNA1C (129643327): voltage-dependent calcium channel L type alpha-1C [K04850]
* CACNA1D (129635052): voltage-dependent calcium channel L type alpha-1D [K04851]
* CACNA1F (129640370): voltage-dependent calcium channel L type alpha-1F [K04853]
* CACNA1S (129653463): voltage-dependent calcium channel L type alpha-1S [K04857]
* CACNA2D1 (129659056): voltage-dependent calcium channel alpha-2/delta-1 [K04858]
* CACNA2D2 (129634973): voltage-dependent calcium channel alpha-2/delta-2 [K04859]
* CACNA2D3 (129634733): voltage-dependent calcium channel alpha-2/delta-3 [K04860]
* CACNG1 (129648525): voltage-dependent calcium channel gamma-1 [K04866]
* CACNG3 (129637442): voltage-dependent calcium channel gamma-3 [K04868]
* CACNG4 (129651082): voltage-dependent calcium channel gamma-4 [K04869]
* CACNG5 (129648526): voltage-dependent calcium channel gamma-5 [K04870]
* CACNG6 (129631860): voltage-dependent calcium channel gamma-6 [K04871]
* CACNG7 (129631605): voltage-dependent calcium channel gamma-7 [K04872]
* RYR2 (129658082): ryanodine receptor 2 [K04962]
* IL6 (129659014): interleukin 6 [K05405]
* IGF1 (129648700): insulin-like growth factor 1 [K05459]
* LAMA2 (129620005): laminin, alpha 1/2 [K05637]
* LAMA1 (129636032): laminin, alpha 1/2 [K05637]
* ACTB (129638116): actin beta/gamma 1 [K05692]
* ACTG1 (129648746): actin beta/gamma 1 [K05692]
* ITGB1 (129625395): integrin beta 1 [K05719]
* 129637122: integrin beta 1 [K05719]
* SLC8A3 (129621735): solute carrier family 8 (sodium/calcium exchanger) [K05849]
* SLC8A1 (129622948): solute carrier family 8 (sodium/calcium exchanger) [K05849]
* SLC8A2 (129630937): solute carrier family 8 (sodium/calcium exchanger) [K05849]
* ATP2A2 (129630337): P-type Ca2+ transporter type 2A [K05853; EC 7.2.2.10]
* ATP2A1 (129638174): P-type Ca2+ transporter type 2A [K05853; EC 7.2.2.10]
* ATP2A3 (129649441): P-type Ca2+ transporter type 2A [K05853; EC 7.2.2.10]
* DAG1 (129635369): dystroglycan 1 [K06265]
* ITGA2B (129648908): integrin alpha 2B [K06476]
* ITGA1 (129633173): integrin alpha 1 [K06480]
* ITGA2 (129633334): integrin alpha 2 [K06481]
* ITGA3 (129649128): integrin alpha 3 [K06482]
* ITGA4 (129646190): integrin alpha 4 [K06483]
* ITGA5 (129655052): integrin alpha 5 [K06484]
* ITGA6 (129646294): integrin alpha 6 [K06485]
* ITGAV (129646172): integrin alpha V [K06487]
* ITGB3 (129648866): integrin beta 3 [K06493]
* ITGB4 (129648645): integrin beta 4 [K06525]
* ITGA7 (129649503): integrin alpha 7 [K06583]
* ITGA8 (129625472): integrin alpha 8 [K06584]
* ITGA9 (129635565): integrin alpha 9 [K06585]
* ITGA10 (129654823): integrin alpha 10 [K06586]
* ITGA11 (129620958): integrin alpha 11 [K06587]
* ITGB5 (129643638): integrin beta 5 [K06588]
* ITGB6 (129646384): integrin beta 6 [K06589]
* ITGB7 (129654590): integrin beta 7 [K06590]
* ITGB8 (129659003): integrin beta 8 [K06591]
* PRKAA1 (129633365): 5'-AMP-activated protein kinase, catalytic alpha subunit [K07198; EC 2.7.11.31]
* PRKAA2 (129655402): 5'-AMP-activated protein kinase, catalytic alpha subunit [K07198; EC 2.7.11.31]
* PRKAB1 (129629873): 5'-AMP-activated protein kinase, regulatory beta subunit [K07199]
* PRKAB2 (129654845): 5'-AMP-activated protein kinase, regulatory beta subunit [K07199]
* PRKAG3 (129646769): 5'-AMP-activated protein kinase, regulatory gamma subunit [K07200]
* PRKAG1 (129653254): 5'-AMP-activated protein kinase, regulatory gamma subunit [K07200]
* PRKAG2 (129659682): 5'-AMP-activated protein kinase, regulatory gamma subunit [K07200]
* DES (129646795): desmin [K07610]
* AGT (129622197): angiotensinogen [K09821]
* MYL2 (129629903): myosin regulatory light chain 2 [K10351]
* DMD (129639375): dystrophin [K10366]
* TPM4 (129624354): tropomyosin 4 [K10375]
* TNNI3 (129631294): troponin I, cardiac muscle [K12044]
* ACTC1 (129620562): actin, alpha cardiac muscle [K12314]
* SGCG (129624516): gamma-sarcoglycan [K12564]
* MYBPC3 (129628408): myosin-binding protein C, cardiac-type [K12568]
* EMD (129638521): emerin [K12569]
* LMNA (129654625): lamin A/C [K12641]
* MYL3 (129635289): myosin light chain 3 [K12749]
* CAV3 (129635209): caveolin 3 [K12959]
* NOS1 (129629829): nitric-oxide synthase, brain [K13240; EC 1.14.13.39]
* TGFB1 (129631697): transforming growth factor beta-1 [K13375]
* TGFB2 (129652852): transforming growth factor beta-2 [K13376]
* TGFB3 (129621827): transforming growth factor beta-3 [K13377]
* EDN1 (129647416): endothelin-1 [K16366]
* SSPN (129646357): sarcospan [K22194]
* SNTA1 (129625849): alpha-syntrophin [K24063]
* DTNA (129636197): dystrobrevin alpha [K26998]
* SGCE (129658899): epsilon-sarcoglycan [K27061]
* SGCZ (129643109): zeta-sarcoglycan [K27062]
